D-Amino acid metabolism - Pseudohongiella spirulinae
KEGG pathway pspi00470
Organism: Pseudohongiella spirulinae (Prokaryotes > Bacteria > other Gammaproteobacteria > Pseudohongiella)
Derived from the reference map by orthology, which does not show that the pathway is active here.
Class: Metabolism > Metabolism of other amino acids

Reactions:
  D-Ornithine <=> 5-Amino-2-oxopentanoic acid. D-Ornithine + 2-Oxo acid <=> 5-Amino-2-oxopentanoic acid + D-Amino acid (R02459, EC 2.6.1.21). Catalysed by D-alanine transaminase: PS2015_2871.
  D-Arginine <=> 5-Guanidino-2-oxopentanoate. D-Arginine + 2-Oxo acid <=> 5-Guanidino-2-oxopentanoate + D-Amino acid (R02924, EC 2.6.1.21). Catalysed by D-alanine transaminase: PS2015_2871.
  L-Arginine <=> D-Arginine (R00567, EC 5.1.1.10). Catalysed by amino-acid racemase: PS2015_2894.
  L-Alanine <=> D-Alanine (R00401, EC 5.1.1.1). Catalysed by alanine racemase: PS2015_650.
  D-Alanine <=> Pyruvate. D-Alanine + 2-Oxoglutarate <=> Pyruvate + D-Glutamate (R01148, EC 2.6.1.21). Catalysed by D-alanine transaminase: PS2015_2871.
  D-Alanine => D-Alanyl-D-alanine. ATP + 2 D-Alanine <=> ADP + Orthophosphate + D-Alanyl-D-alanine (R01150, EC 6.3.2.4). Catalysed by D-alanine-D-alanine ligase: PS2015_2293.
  D-Alanine <=> Pyruvate. D-Amino acid + Pyruvate <=> 2-Oxo acid + D-Alanine (R01344, EC 2.6.1.21). Catalysed by D-alanine transaminase: PS2015_2871.
  L-Glutamine <=> D-Glutamine (R00579, EC 5.1.1.10). Catalysed by amino-acid racemase: PS2015_2894.
  D-Glutamate => UDP-N-acetylmuramoyl-L-alanyl-D-glutamate. ATP + UDP-N-acetylmuramoyl-L-alanine + D-Glutamate <=> ADP + Orthophosphate + UDP-N-acetylmuramoyl-L-alanyl-D-glutamate (R02783, EC 6.3.2.9). Catalysed by UDP-N-acetylmuramoylalanine--D-glutamate ligase: PS2015_2297.
  L-Serine <=> D-Serine (R00589, EC 5.1.1.10). Catalysed by amino-acid racemase: PS2015_2894.
  L-Ornithine <=> D-Ornithine (R00672, EC 5.1.1.10). Catalysed by amino-acid racemase: PS2015_2894.
  D-Phenylalanine => Phenylpyruvate. D-Phenylalanine + H2O + Quinone <=> Phenylpyruvate + Ammonia + Hydroquinone (R01374, EC 1.4.5.1). Catalysed by D-amino-acid dehydrogenase: PS2015_873.
  D-Phenylalanine <=> Phenylpyruvate. D-Phenylalanine + 2-Oxoglutarate <=> Phenylpyruvate + D-Glutamate (R01582, EC 2.6.1.21). Catalysed by D-alanine transaminase: PS2015_2871.
  L-Cysteine <=> D-Cysteine (R00903, EC 5.1.1.10). Catalysed by amino-acid racemase: PS2015_2894.
  LL-2,6-Diaminoheptanedioate <=> meso-2,6-Diaminoheptanedioate (R02735, EC 5.1.1.7). Catalysed by diaminopimelate epimerase: PS2015_422.
  meso-2,6-Diaminoheptanedioate => L-Lysine. meso-2,6-Diaminoheptanedioate <=> L-Lysine + CO2 (R00451, EC 4.1.1.20). Catalysed by diaminopimelate decarboxylase: PS2015_423.
  L-Lysine <=> D-Lysine (R00460, EC 5.1.1.10). Catalysed by amino-acid racemase: PS2015_2894.
  D-Lysine => 6-Amino-2-oxohexanoate. D-Lysine + 2-Oxo acid <=> 6-Amino-2-oxohexanoate + D-Amino acid (R02851, EC 2.6.1.21). Catalysed by D-alanine transaminase: PS2015_2871.
